Organism: Amaricoccus solimangrovi. Proteins placed by automatic annotation (unreviewed entries).

Other members. Genes: FJM51_04425 (A0A501WVG3), FJM51_07665 (A0A501X037)

Pathway: methylamine degradation (one-carbon metabolism) in Amaricoccus solimangrovi.
